7,8-dihydroneopterin triphosphate biosynthesis in Corynebacterium phocae

Class: Cofactor biosynthesis. Proteins placed by automatic annotation (unreviewed entries).

Sub-pathway: 7,8-dihydroneopterin triphosphate from GTP
Step 1 of 1: GTP cyclohydrolase I (EC 3.5.4.16). Genes: folE (CPHO_10715, A0A1L7D5K7)
  GTP + H2O = 7,8-dihydroneopterin 3'-triphosphate + formate + H(+) [RHEA:17473]
